Glutathione biosynthesis in Azospirillum oryzae

Class: Sulfur metabolism. Proteins placed by automatic annotation (unreviewed entries).

Sub-pathway: glutathione from L-cysteine and L-glutamate
Step 2 of 2: glutathione synthase (EC 6.3.2.3). Genes: gshB (HUE56_10805, A0A6N1AIB0)
  gamma-L-glutamyl-L-cysteine + glycine + ATP = glutathione + ADP + phosphate + H(+) [RHEA:13557]
